Gut microbiome atlas model msp_1240: Primary bile acid biosynthesis
Organism: unclassified Holdemanella (metagenomic species pangenome msp_1240)
5 reactions.
The model file names no subsystems; reactions are grouped by the subsystem or pathway that their identifiers have in BiGG, VMH, KEGG or MetaCyc, so a group may be only a fragment of its pathway.

1. Taurocholate amidohydrolase (rxn02015), EC 3.5.1.24
   H2O + Taurocholate <-> Taurine + Cholate  (cytosol)

2. chenodeoxycholoyltaurine amidohydrolase (rxn02796), EC 3.5.1.24, 3.5.1.74
   H2O + Taurochenodeoxycholate <-> Taurine + Chenodiol  (cytosol)

3. Glycochenodeoxycholate amidohydrolase (rxn02795), EC 3.5.1.24
   H2O + Glycochenodeoxycholate <-> Glycine + Chenodiol  (cytosol)

4. Glycocholate amidohydrolase (rxn04068), EC 3.5.1.24
   H2O + Glycocholate <-> Glycine + Cholate  (cytosol)

5. 3alpha,7alpha-dihydroxy-5beta-cholestanate,NADPH:oxygenoxidoreductase (26-hydroxylating) (rxn13953), EC 1.14.13.15
   NADPH + O2 + H+ + 3alpha,7alpha-Dihydroxy-5beta-cholestan-26-al <-> H2O + NADP + 3alpha,7alpha-Dihydroxy-5beta-cholestanate  (cytosol)